One subsystem of EMBL GEMs Pseudomonas benzenivorans DSM 8628, a genome-scale metabolic model of Pseudomonas benzenivorans DSM 8628: 154 reactions and 120 genes.
The model file names no subsystems; reactions are grouped by the subsystem or pathway that their identifiers have in BiGG, VMH, KEGG or MetaCyc, so a group may be only a fragment of its pathway.

1. 1,4-alpha-D-glucan transport via ABC system (periplasm)
   ATP [cytosol] + H2O [cytosol] + 1,4-alpha-D-glucan [periplasm] => 1,4-alpha-D-glucan [cytosol] + ADP [cytosol] + H+ [cytosol] + Phosphate [cytosol]
   Genes: WP_090447139.1 and WP_090447142.1 and WP_090447143.1 and WP_090447144.1

2. 2-Acyl-sn-glycero-3-phosphoethanolamine (n-C14:0) transporter via facilitated diffusion (periplasm)
   2-Acyl-sn-glycero-3-phosphoethanolamine (n-C14:0) [periplasm] => 2-Acyl-sn-glycero-3-phosphoethanolamine (n-C14:0) [cytosol]

3. 2-Acyl-sn-glycero-3-phosphoethanolamine (n-C14:1) transporter via facilitated diffusion (periplasm)
   2-Acyl-sn-glycero-3-phosphoethanolamine (n-C14:1) [periplasm] => 2-Acyl-sn-glycero-3-phosphoethanolamine (n-C14:1) [cytosol]

4. 2-Acyl-sn-glycero-3-phosphoglycerol (n-C14:0) transporter via facilitated diffusion (periplasm)
   2-Acyl-sn-glycero-3-phosphoglycerol (n-C14:0) [periplasm] => 2-Acyl-sn-glycero-3-phosphoglycerol (n-C14:0) [cytosol]

5. DHCINM transport via diffusion   periplasm
   3,4-Dihydroxy-trans-cinnamate [periplasm] <=> 3,4-Dihydroxy-trans-cinnamate [cytosol]

6. 4 hydroxyphenylacetate transport in via proton symport periplasm
   H+ [periplasm] + 4-Hydroxyphenylacetate [periplasm] => H+ [cytosol] + 4-Hydroxyphenylacetate [cytosol]
   Genes: WP_090441920.1

7. Cisaconitate transport periplasm
   Cis-Aconitate [periplasm] => Cis-Aconitate [cytosol]

8. Acetate reversible transport via proton symport (periplasm)
   Acetate [periplasm] + H+ [periplasm] <=> Acetate [cytosol] + H+ [cytosol]
   Genes: WP_090441940.1 or WP_090443739.1

9. Na+/Acetate symport (periplasm)
   Acetate [periplasm] + Sodium [periplasm] <=> Acetate [cytosol] + Sodium [cytosol]
   Genes: WP_090441240.1 or WP_090443739.1

10. Adenine transport via proton symport (reversible) (periplasm)
   Adenine [periplasm] + H+ [periplasm] <=> Adenine [cytosol] + H+ [cytosol]
   Genes: WP_090440142.1 or WP_090447736.1 or WP_090447745.1

11. D-alanyl-D-alanine (DalaDala) transport via ABC system (periplasm)
   ATP [cytosol] + H2O [cytosol] + D-Alanyl-D-alanine [periplasm] => ADP [cytosol] + D-Alanyl-D-alanine [cytosol] + H+ [cytosol] + Phosphate [cytosol]
   Genes: WP_090448036.1 and WP_090448038.1 and WP_090448039.1 and WP_090448040.1 and WP_090448041.1

12. Arsenite transporter via sodium antiport (periplasm)
   Arsenite [cytosol] + Sodium [periplasm] => Sodium [cytosol] + Arsenite [periplasm]
   Genes: WP_058019641.1

13. L-aspartate transport via ABC system (periplasm), EC 3.6.3.21
   ATP [cytosol] + H2O [cytosol] + L-Aspartate [periplasm] => ADP [cytosol] + L-Aspartate [cytosol] + H+ [cytosol] + Phosphate [cytosol]
   Genes: (WP_090442755.1 and WP_090442758.1 and WP_090442761.1 and WP_090442764.1) or (WP_090447272.1 and WP_090447273.1 and WP_090447274.1 and WP_090447275.1)

14. Aspartate transport via proton symport (2 H) (periplasm)
   L-Aspartate [periplasm] + 2 H+ [periplasm] => L-Aspartate [cytosol] + 2 H+ [cytosol]
   Genes: WP_090441940.1

15. L-aspartate transport in via proton symport (periplasm)
   L-Aspartate [periplasm] + H+ [periplasm] => L-Aspartate [cytosol] + H+ [cytosol]
   Genes: WP_090447263.1

16. Butanesulfonate transport via ABC system (periplasm)
   ATP [cytosol] + H2O [cytosol] + Butanesulfonate [periplasm] => ADP [cytosol] + Butanesulfonate [cytosol] + H+ [cytosol] + Phosphate [cytosol]
   Genes: WP_090443543.1 and WP_090443549.1 and WP_090443799.1

17. Butyrate transport via proton symport, reversible (periplasm)
   Butyrate (n-C4:0) [periplasm] + H+ [periplasm] <=> Butyrate (n-C4:0) [cytosol] + H+ [cytosol]
   Genes: WP_090443739.1

18. Butyrate transport via sodium symport (periplasm)
   Butyrate (n-C4:0) [periplasm] + Sodium [periplasm] => Butyrate (n-C4:0) [cytosol] + Sodium [cytosol]
   Genes: WP_090443739.1

19. Benzoate transport in via proton symport (periplasm)
   H+ [periplasm] + Benzoate [periplasm] => H+ [cytosol] + Benzoate [cytosol]
   Genes: WP_090441940.1 or WP_090446780.1

20. Calcium transport via ABC system (periplasm), EC 3.6.3.8
   ATP [cytosol] + H2O [cytosol] + Calcium [periplasm] => ADP [cytosol] + Calcium [cytosol] + H+ [cytosol] + Phosphate [cytosol]
   Genes: WP_090447583.1

21. L-Cysteinylglycine (Cys-Gly) transport via ABC system (periplasm)
   ATP [cytosol] + H2O [cytosol] + Cys-Gly [periplasm] => ADP [cytosol] + Cys-Gly [cytosol] + H+ [cytosol] + Phosphate [cytosol]
   Genes: WP_090448036.1 and WP_090448038.1 and WP_090448039.1 and WP_090448040.1 and WP_090448041.1

22. Choline transport via ABC system (periplasm)
   ATP [cytosol] + H2O [cytosol] + Choline [periplasm] => ADP [cytosol] + Choline [cytosol] + H+ [cytosol] + Phosphate [cytosol]
   Genes: WP_090440282.1 and WP_090440285.1 and WP_090441065.1 and WP_090441068.1

23. CITt kt
   Citrate [periplasm] + H+ [periplasm] => Citrate [cytosol] + H+ [cytosol]
   Genes: WP_090445910.1

24. CO2 transporter via diffusion (periplasm)
   CO2 [periplasm] <=> CO2 [cytosol]
   Genes: none (spontaneous)

25. Conyferyl alcohol transport via diffusion   periplasm
   Coniferol [periplasm] <=> Coniferol [cytosol]

26. L-carnitine outward transport (H+ antiport)
   L-Carnitine [periplasm] + H+ [periplasm] <=> L-Carnitine [cytosol] + H+ [cytosol]
   Genes: WP_090448576.1

27. D-alanine transport in via proton symport (periplasm)
   D-Alanine [periplasm] + H+ [periplasm] => D-Alanine [cytosol] + H+ [cytosol]

28. Ethanol reversible transport via diffusion (periplasm)
   Ethanol [periplasm] <=> Ethanol [cytosol]
   Genes: none (spontaneous)

29. Iron (II) transport via ABC system (GTP) (periplasm)
   GTP [cytosol] + H2O [cytosol] + Fe2+ [periplasm] => Fe2+ [cytosol] + GDP [cytosol] + H+ [cytosol] + Phosphate [cytosol]
   Genes: WP_090440498.1

30. Iron (III) transport via ABC system (GTP) (periplasm)
   GTP [cytosol] + H2O [cytosol] + Fe3+ [periplasm] => Fe3+ [cytosol] + GDP [cytosol] + H+ [cytosol] + Phosphate [cytosol]
   Genes: WP_090440498.1

31. Fumarate transport via proton symport (2 H) (periplasm)
   Fumarate [periplasm] + 2 H+ [periplasm] => Fumarate [cytosol] + 2 H+ [cytosol]
   Genes: WP_090441940.1

32. Sn-glycerol-3-phosphoglycerol transport via ABC system (periplasm)
   ATP [cytosol] + H2O [cytosol] + Glycerophosphoglycerol [periplasm] => ADP [cytosol] + Glycerophosphoglycerol [cytosol] + H+ [cytosol] + Phosphate [cytosol]

33. D-galactarte transport via proton symport, reversible (periplasm)
   D-Galactarate [periplasm] + H+ [periplasm] <=> D-Galactarate [cytosol] + H+ [cytosol]
   Genes: WP_090448692.1

34. D-galacturonate transport via proton symport, reversible (periplasm)
   D-Galacturonate [periplasm] + H+ [periplasm] <=> D-Galacturonate [cytosol] + H+ [cytosol]
   Genes: WP_090443404.1 or WP_090448692.1

35. D-glucose transport via ABC system (periplasm), EC 3.6.3.17
   ATP [cytosol] + H2O [cytosol] + D-Glucose [periplasm] => ADP [cytosol] + D-Glucose [cytosol] + H+ [cytosol] + Phosphate [cytosol]
   Genes: WP_090447186.1 and WP_090447187.1 and WP_090447188.1 and WP_090447189.1

36. D-gluconate transport via proton symport, reversible (periplasm)
   D-Gluconate [periplasm] + H+ [periplasm] <=> D-Gluconate [cytosol] + H+ [cytosol]

37. D-glucarate transport via proton symport, reversible (periplasm)
   D-Glucarate [periplasm] + H+ [periplasm] <=> D-Glucarate [cytosol] + H+ [cytosol]
   Genes: WP_090448692.1

38. D-glucuronate transport via proton symport, reversible (periplasm)
   D-Glucuronate [periplasm] + H+ [periplasm] <=> D-Glucuronate [cytosol] + H+ [cytosol]
   Genes: WP_090443404.1 or WP_090448692.1

39. L-glutamate transport via ABC system (periplasm), EC 3.6.3.21
   ATP [cytosol] + H2O [cytosol] + L-Glutamate [periplasm] => ADP [cytosol] + L-Glutamate [cytosol] + H+ [cytosol] + Phosphate [cytosol]
   Genes: (WP_090442755.1 and WP_090442758.1 and WP_090442761.1 and WP_090442764.1) or (WP_090447272.1 and WP_090447273.1 and WP_090447274.1 and WP_090447275.1)

40. L-glutamate transport via proton symport, reversible (periplasm)
   L-Glutamate [periplasm] + H+ [periplasm] <=> L-Glutamate [cytosol] + H+ [cytosol]
   Genes: WP_090447263.1 or (WP_090444214.1 and WP_090447305.1 and WP_090447306.1)

41. Glycine betaine transport via ABC system (periplasm)
   ATP [cytosol] + H2O [cytosol] + Glycine betaine [periplasm] => ADP [cytosol] + Glycine betaine [cytosol] + H+ [cytosol] + Phosphate [cytosol]
   Genes: WP_090440282.1 and WP_090440285.1 and WP_090441065.1 and WP_090441068.1

42. Glycine betaine transport via proton symport (periplasm)
   Glycine betaine [periplasm] + H+ [periplasm] => Glycine betaine [cytosol] + H+ [cytosol]
   Genes: WP_090448576.1

43. Sn-Glycerol 3-phosphate transport via ABC system (periplasm), EC 3.6.3.20
   ATP [cytosol] + H2O [cytosol] + Glycerol 3-phosphate [periplasm] => ADP [cytosol] + Glycerol 3-phosphate [cytosol] + H+ [cytosol] + Phosphate [cytosol]

44. Glycolate transport via proton symport, reversible (periplasm)
   Glycolate [periplasm] + H+ [periplasm] <=> Glycolate [cytosol] + H+ [cytosol]
   Genes: WP_090442545.1

45. Glycolate transport via sodium symport (periplasm)
   Glycolate [periplasm] + Sodium [periplasm] => Glycolate [cytosol] + Sodium [cytosol]
   Genes: WP_090441240.1

46. Glycerol transport via channel (periplasm)
   Glycerol [cytosol] <=> Glycerol [periplasm]
   Genes: none (spontaneous)

47. Glutathione export via ABC system (cytoplasm to periplasm)
   ATP [cytosol] + Reduced glutathione [cytosol] + H2O [cytosol] => ADP [cytosol] + H+ [cytosol] + Phosphate [cytosol] + Reduced glutathione [periplasm]
   Genes: WP_090444572.1

48. Guanine transport in via proton symport (periplasm)
   Guanine [periplasm] + H+ [periplasm] => Guanine [cytosol] + H+ [cytosol]
   Genes: WP_090447745.1

49. Guanine transport via diffusion (periplasm)
   Guanine [periplasm] <=> Guanine [cytosol]
   Genes: WP_090447745.1

50. H2O transport via diffusion (periplasm)
   H2O [periplasm] <=> H2O [cytosol]
   Genes: none (spontaneous)

51. Hydrogen transport diffusion (periplasm)
   H2 [periplasm] <=> H2 [cytosol]
   Genes: none (spontaneous)

52. 3-hydroxycinnamic acid transport via proton symport, reversible (periplasm)
   3-hydroxycinnamic acid [periplasm] + H+ [periplasm] <=> 3-hydroxycinnamic acid [cytosol] + H+ [cytosol]
   Genes: WP_090446579.1

53. Hexanoate transport via proton symport, reversible (periplasm)
   H+ [periplasm] + Hexanoate (n-C6:0) [periplasm] <=> H+ [cytosol] + Hexanoate (n-C6:0) [cytosol]

54. L-histidine transport via ABC system (periplasm), EC 3.6.3.21
   ATP [cytosol] + H2O [cytosol] + L-Histidine [periplasm] => ADP [cytosol] + H+ [cytosol] + L-Histidine [cytosol] + Phosphate [cytosol]
   Genes: (WP_090443962.1 and WP_090443965.1) or (WP_090442755.1 and WP_090442758.1 and WP_090442761.1 and WP_090442764.1)

55. 3-(3-hydroxyphenyl)propionate transport via proton symport, reversible (periplasm)
   3-(3-hydroxy-phenyl)propionate [periplasm] + H+ [periplasm] <=> 3-(3-hydroxy-phenyl)propionate [cytosol] + H+ [cytosol]
   Genes: WP_090446579.1

56. ICITt kt
   H+ [periplasm] + Isocitrate [periplasm] <=> H+ [cytosol] + Isocitrate [cytosol]
   Genes: WP_090445910.1

57. L-isoleucine transport via ABC system (periplasm)
   ATP [cytosol] + H2O [cytosol] + L-Isoleucine [periplasm] => ADP [cytosol] + H+ [cytosol] + L-Isoleucine [cytosol] + Phosphate [cytosol]
   Genes: (WP_090442755.1 and WP_090442758.1 and WP_090442761.1 and WP_090442764.1) or (WP_090443350.1 and WP_090443354.1 and WP_090443357.1 and WP_090443360.1 and WP_090443525.1) or (WP_090448279.1 and WP_090448280.1 and WP_090448281.1 and WP_090448282.1 and WP_090448283.1)

58. L-isoleucine reversible transport via proton symport (periplasm)
   H+ [periplasm] + L-Isoleucine [periplasm] <=> H+ [cytosol] + L-Isoleucine [cytosol]
   Genes: WP_090438120.1

59. KDO(2)-lipid IV A transport via ABC system (periplasm)
   ATP [cytosol] + H2O [cytosol] + KDO(2)-lipid IV(A) [cytosol] => ADP [cytosol] + H+ [cytosol] + Phosphate [cytosol] + KDO(2)-lipid IV(A) [periplasm]
   Genes: WP_090438042.1 or WP_090441187.1

60. Lactose transport via proton aniport (periplasm)
   Lactose [cytosol] + H+ [periplasm] => H+ [cytosol] + Lactose [periplasm]
   Genes: WP_090444504.1

61. L-leucine transport via ABC system (periplasm)
   ATP [cytosol] + H2O [cytosol] + L-Leucine [periplasm] => ADP [cytosol] + H+ [cytosol] + L-Leucine [cytosol] + Phosphate [cytosol]
   Genes: (WP_090442755.1 and WP_090442758.1 and WP_090442761.1 and WP_090442764.1) or (WP_090443350.1 and WP_090443354.1 and WP_090443357.1 and WP_090443360.1 and WP_090443525.1) or (WP_090448279.1 and WP_090448280.1 and WP_090448281.1 and WP_090448282.1 and WP_090448283.1)

62. L-leucine reversible transport via proton symport (periplasm)
   H+ [periplasm] + L-Leucine [periplasm] <=> H+ [cytosol] + L-Leucine [cytosol]
   Genes: WP_090438120.1

63. L-lactate reversible transport via proton symport (periplasm)
   H+ [periplasm] + L-Lactate [periplasm] <=> H+ [cytosol] + L-Lactate [cytosol]
   Genes: WP_090442545.1

64. Malate transport via proton symport (2 H) (periplasm)
   2 H+ [periplasm] + L-Malate [periplasm] => 2 H+ [cytosol] + L-Malate [cytosol]
   Genes: WP_090441940.1

65. Maltose transport via ABC system (periplasm), EC 3.6.3.19
   ATP [cytosol] + H2O [cytosol] + Maltose [periplasm] => ADP [cytosol] + H+ [cytosol] + Maltose [cytosol] + Phosphate [cytosol]
   Genes: WP_090447139.1 and WP_090447142.1 and WP_090447143.1 and WP_090447144.1

66. Maltohexaose transport via ABC system (periplasm)
   ATP [cytosol] + H2O [cytosol] + Maltohexaose [periplasm] => ADP [cytosol] + H+ [cytosol] + Maltohexaose [cytosol] + Phosphate [cytosol]
   Genes: WP_090447139.1 and WP_090447142.1 and WP_090447143.1 and WP_090447144.1

67. Maltopentaose transport via ABC system (periplasm)
   ATP [cytosol] + H2O [cytosol] + Maltopentaose [periplasm] => ADP [cytosol] + H+ [cytosol] + Maltopentaose [cytosol] + Phosphate [cytosol]
   Genes: WP_090447139.1 and WP_090447142.1 and WP_090447143.1 and WP_090447144.1

68. Maltotriose transport via ABC system (periplasm), EC 3.6.3
   ATP [cytosol] + H2O [cytosol] + Maltotriose [periplasm] => ADP [cytosol] + H+ [cytosol] + Maltotriose [cytosol] + Phosphate [cytosol]
   Genes: WP_090447139.1 and WP_090447142.1 and WP_090447143.1 and WP_090447144.1

69. Maltotetraose transport via ABC system (periplasm), EC 3.6.3
   ATP [cytosol] + H2O [cytosol] + Maltotetraose [periplasm] => ADP [cytosol] + H+ [cytosol] + Maltotetraose [cytosol] + Phosphate [cytosol]
   Genes: WP_090447139.1 and WP_090447142.1 and WP_090447143.1 and WP_090447144.1

70. Methanol reversible transport via diffusion (periplasm)
   Methanol [periplasm] <=> Methanol [cytosol]
   Genes: none (spontaneous)

71. L-methionine transport via ABC system (periplasm)
   ATP [cytosol] + H2O [cytosol] + L-Methionine [periplasm] => ADP [cytosol] + H+ [cytosol] + L-Methionine [cytosol] + Phosphate [cytosol]
   Genes: (WP_090445996.1 and WP_090445999.1) or (WP_090445996.1 and WP_090445999.1 and WP_090446002.1) or (WP_090442755.1 and WP_090442758.1 and WP_090442761.1 and WP_090442764.1)

72. Methanesulfonate transport via ABC system (periplasm)
   ATP [cytosol] + H2O [cytosol] + Methanesulfonate [periplasm] => ADP [cytosol] + H+ [cytosol] + Methanesulfonate [cytosol] + Phosphate [cytosol]
   Genes: WP_090443543.1 and WP_090443549.1 and WP_090443799.1

73. XYLtpp
   M-Xylene [periplasm] <=> M-Xylene [cytosol]

74. Nitrate transport via ABC system (periplasm), EC 3.6.3.26
   ATP [cytosol] + H2O [cytosol] + Nitrate [periplasm] => ADP [cytosol] + H+ [cytosol] + Nitrate [cytosol] + Phosphate [cytosol]
   Genes: WP_090438440.1 and WP_090438465.1

75. Nitrate transport in via proton symport (periplasm)
   H+ [periplasm] + Nitrate [periplasm] => H+ [cytosol] + Nitrate [cytosol]
   Genes: WP_090439521.1

76. Oxalate:Formate antiporter (periplasm)
   Formate [cytosol] + Oxalate [periplasm] <=> Oxalate [cytosol] + Formate [periplasm]

77. Phosphatidate transport via ABC system (n-C12:0, periplasm)
   ATP [cytosol] + H2O [cytosol] + 1,2-didodecanoyl-sn-glycerol 3-phosphate [cytosol] => ADP [cytosol] + H+ [cytosol] + Phosphate [cytosol] + 1,2-didodecanoyl-sn-glycerol 3-phosphate [periplasm]
   Genes: WP_090438042.1 or WP_090441187.1

78. Phosphatidate transport via ABC system (n-C14:0, periplasm)
   ATP [cytosol] + H2O [cytosol] + 1,2-ditetradecanoyl-sn-glycerol 3-phosphate [cytosol] => ADP [cytosol] + H+ [cytosol] + Phosphate [cytosol] + 1,2-ditetradecanoyl-sn-glycerol 3-phosphate [periplasm]
   Genes: WP_090438042.1 or WP_090441187.1

79. Phosphatidate transport via ABC system (n-C14:1, periplasm)
   ATP [cytosol] + H2O [cytosol] + 1,2-ditetradec-7-enoyl-sn-glycerol 3-phosphate [cytosol] => ADP [cytosol] + H+ [cytosol] + Phosphate [cytosol] + 1,2-ditetradec-7-enoyl-sn-glycerol 3-phosphate [periplasm]
   Genes: WP_090438042.1 or WP_090441187.1

80. Phosphatidate transport via ABC system (n-C16:0, periplasm)
   ATP [cytosol] + H2O [cytosol] + 1,2-dihexadecanoyl-sn-glycerol 3-phosphate [cytosol] => ADP [cytosol] + H+ [cytosol] + Phosphate [cytosol] + 1,2-dihexadecanoyl-sn-glycerol 3-phosphate [periplasm]
   Genes: WP_090438042.1 or WP_090441187.1

81. Phosphatidate transport via ABC system (n-C16:1, periplasm)
   ATP [cytosol] + H2O [cytosol] + 1,2-dihexadec-9-enoyl-sn-glycerol 3-phosphate [cytosol] => ADP [cytosol] + H+ [cytosol] + Phosphate [cytosol] + 1,2-dihexadec-9-enoyl-sn-glycerol 3-phosphate [periplasm]
   Genes: WP_090438042.1 or WP_090441187.1

82. Phosphatidate transport via ABC system (n-C18:0, periplasm)
   ATP [cytosol] + H2O [cytosol] + 1,2-dioctadecanoyl-sn-glycerol 3-phosphate [cytosol] => ADP [cytosol] + H+ [cytosol] + Phosphate [cytosol] + 1,2-dioctadecanoyl-sn-glycerol 3-phosphate [periplasm]
   Genes: WP_090438042.1 or WP_090441187.1

83. Phosphatidate transport via ABC system (n-C18:1, periplasm)
   ATP [cytosol] + H2O [cytosol] + 1,2-dioctadec-11-enoyl-sn-glycerol 3-phosphate [cytosol] => ADP [cytosol] + H+ [cytosol] + Phosphate [cytosol] + 1,2-dioctadec-11-enoyl-sn-glycerol 3-phosphate [periplasm]
   Genes: WP_090438042.1 or WP_090441187.1

84. Phenylacetic acid transport via sodium symport MSF
   Sodium [periplasm] + Phenylacetic acid [periplasm] <=> Sodium [cytosol] + Phenylacetic acid [cytosol]

85. Phosphatidylethanolamine transport via ABC system (n-C12:0, periplasm)
   ATP [cytosol] + H2O [cytosol] + Phosphatidylethanolamine (didodecanoyl, n-C12:0) [cytosol] => ADP [cytosol] + H+ [cytosol] + Phosphate [cytosol] + Phosphatidylethanolamine (didodecanoyl, n-C12:0) [periplasm]
   Genes: WP_090438042.1 or WP_090440619.1 or WP_090441187.1

86. Phosphatidylethanolamine transport via ABC system (n-C14:0, periplasm)
   ATP [cytosol] + H2O [cytosol] + Phosphatidylethanolamine (ditetradecanoyl, n-C14:0) [cytosol] => ADP [cytosol] + H+ [cytosol] + Phosphate [cytosol] + Phosphatidylethanolamine (ditetradecanoyl, n-C14:0) [periplasm]
   Genes: WP_090438042.1 or WP_090441187.1

87. Phosphatidylethanolamine transport via ABC system (n-C14:1, periplasm)
   ATP [cytosol] + H2O [cytosol] + Phosphatidylethanolamine (ditetradec-7-enoyl, n-C14:1) [cytosol] => ADP [cytosol] + H+ [cytosol] + Phosphate [cytosol] + Phosphatidylethanolamine (ditetradec-7-enoyl, n-C14:1) [periplasm]
   Genes: WP_090438042.1 or WP_090441187.1

88. Phosphatidylethanolamine transport via ABC system (n-C16:0, periplasm)
   ATP [cytosol] + H2O [cytosol] + Phosphatidylethanolamine (dihexadecanoyl, n-C16:0) [cytosol] => ADP [cytosol] + H+ [cytosol] + Phosphate [cytosol] + Phosphatidylethanolamine (dihexadecanoyl, n-C16:0) [periplasm]
   Genes: WP_090438042.1 or WP_090440619.1 or WP_090441187.1

89. Phosphatidylethanolamine transport via ABC system (n-C16:1, periplasm)
   ATP [cytosol] + H2O [cytosol] + Phosphatidylethanolamine (dihexadec-9enoyl, n-C16:1) [cytosol] => ADP [cytosol] + H+ [cytosol] + Phosphate [cytosol] + Phosphatidylethanolamine (dihexadec-9enoyl, n-C16:1) [periplasm]
   Genes: WP_090438042.1 or WP_090440619.1 or WP_090441187.1

90. Phosphatidylethanolamine transport via ABC system (n-C18:0, periplasm)
   ATP [cytosol] + H2O [cytosol] + Phosphatidylethanolamine (dioctadecanoyl, n-C18:0) [cytosol] => ADP [cytosol] + H+ [cytosol] + Phosphate [cytosol] + Phosphatidylethanolamine (dioctadecanoyl, n-C18:0) [periplasm]
   Genes: WP_090438042.1 or WP_090440619.1 or WP_090441187.1

91. Phosphatidylethanolamine transport via ABC system (n-C18:1, periplasm)
   ATP [cytosol] + H2O [cytosol] + Phosphatidylethanolamine (dioctadec-11-enoyl, n-C18:1) [cytosol] => ADP [cytosol] + H+ [cytosol] + Phosphate [cytosol] + Phosphatidylethanolamine (dioctadec-11-enoyl, n-C18:1) [periplasm]
   Genes: WP_090438042.1 or WP_090440619.1 or WP_090441187.1

92. Phosphatidylglycerol transport via ABC system (n-C12:0, periplasm)
   ATP [cytosol] + H2O [cytosol] + Phosphatidylglycerol (didodecanoyl, n-C12:0) [cytosol] => ADP [cytosol] + H+ [cytosol] + Phosphate [cytosol] + Phosphatidylglycerol (didodecanoyl, n-C12:0) [periplasm]
   Genes: WP_090438042.1 or WP_090441187.1

93. Phosphatidylglycerol transport via ABC system (n-C14:0, periplasm)
   ATP [cytosol] + H2O [cytosol] + Phosphatidylglycerol (ditetradecanoyl, n-C14:0) [cytosol] => ADP [cytosol] + H+ [cytosol] + Phosphate [cytosol] + Phosphatidylglycerol (ditetradecanoyl, n-C14:0) [periplasm]
   Genes: WP_090438042.1 or WP_090441187.1

94. Phosphatidylglycerol transport via ABC system (n-C14:1, periplasm)
   ATP [cytosol] + H2O [cytosol] + Phosphatidylglycerol (ditetradec-7-enoyl, n-C14:1) [cytosol] => ADP [cytosol] + H+ [cytosol] + Phosphate [cytosol] + Phosphatidylglycerol (ditetradec-7-enoyl, n-C14:1) [periplasm]
   Genes: WP_090438042.1 or WP_090441187.1

95. Phosphatidylglycerol transport via ABC system (n-C16:0, periplasm)
   ATP [cytosol] + H2O [cytosol] + Phosphatidylglycerol (dihexadecanoyl, n-C16:0) [cytosol] => ADP [cytosol] + H+ [cytosol] + Phosphate [cytosol] + Phosphatidylglycerol (dihexadecanoyl, n-C16:0) [periplasm]
   Genes: WP_090438042.1 or WP_090441187.1

96. Phosphatidylglycerol transport via ABC system (n-C16:1, periplasm)
   ATP [cytosol] + H2O [cytosol] + Phosphatidylglycerol (dihexadec-9-enoyl, n-C16:1) [cytosol] => ADP [cytosol] + H+ [cytosol] + Phosphate [cytosol] + Phosphatidylglycerol (dihexadec-9-enoyl, n-C16:1) [periplasm]
   Genes: WP_090438042.1 or WP_090441187.1

97. Phosphatidylglycerol transport via ABC system (n-C18:0, periplasm)
   ATP [cytosol] + H2O [cytosol] + Phosphatidylglycerol (dioctadecanoyl, n-C18:0) [cytosol] => ADP [cytosol] + H+ [cytosol] + Phosphate [cytosol] + Phosphatidylglycerol (dioctadecanoyl, n-C18:0) [periplasm]
   Genes: WP_090438042.1 or WP_090441187.1

98. Phosphatidylglycerol transport via ABC system (n-C18:1, periplasm)
   ATP [cytosol] + H2O [cytosol] + Phosphatidylglycerol (dioctadec-11-enoyl, n-C18:1) [cytosol] => ADP [cytosol] + H+ [cytosol] + Phosphate [cytosol] + Phosphatidylglycerol (dioctadec-11-enoyl, n-C18:1) [periplasm]
   Genes: WP_090438042.1 or WP_090441187.1

99. Phosphatidylglycerophosphate transport via ABC system (n-C12:0, periplasm)
   ATP [cytosol] + H2O [cytosol] + Phosphatidylglycerophosphate (didodecanoyl, n-C12:0) [cytosol] => ADP [cytosol] + H+ [cytosol] + Phosphate [cytosol] + Phosphatidylglycerophosphate (didodecanoyl, n-C12:0) [periplasm]
   Genes: WP_090438042.1 or WP_090440619.1 or WP_090441187.1

100. Phosphatidylglycerophosphate transport via ABC system (n-C16:0, periplasm)
   ATP [cytosol] + H2O [cytosol] + Phosphatidylglycerophosphate (dihexadecanoyl, n-C16:0) [cytosol] => ADP [cytosol] + H+ [cytosol] + Phosphate [cytosol] + Phosphatidylglycerophosphate (dihexadecanoyl, n-C16:0) [periplasm]
   Genes: WP_090438042.1 or WP_090440619.1 or WP_090441187.1

101. Phosphatidylglycerophosphate transport via ABC system (n-C16:1, periplasm)
   ATP [cytosol] + H2O [cytosol] + Phosphatidylglycerophosphate (dihexadec-9-enoyl, n-C16:1) [cytosol] => ADP [cytosol] + H+ [cytosol] + Phosphate [cytosol] + Phosphatidylglycerophosphate (dihexadec-9-enoyl, n-C16:1) [periplasm]
   Genes: WP_090438042.1 or WP_090440619.1 or WP_090441187.1

102. Phosphatidylglycerophosphate transport via ABC system (n-C18:0, periplasm)
   ATP [cytosol] + H2O [cytosol] + Phosphatidylglycerophosphate (dioctadecanoyl, n-C18:0) [cytosol] => ADP [cytosol] + H+ [cytosol] + Phosphate [cytosol] + Phosphatidylglycerophosphate (dioctadecanoyl, n-C18:0) [periplasm]
   Genes: WP_090438042.1 or WP_090440619.1 or WP_090441187.1

103. Phosphatidylglycerophosphate transport via ABC system (n-C18:1, periplasm)
   ATP [cytosol] + H2O [cytosol] + Phosphatidylglycerophosphate (dioctadec-11-enoyl, n-C18:1) [cytosol] => ADP [cytosol] + H+ [cytosol] + Phosphate [cytosol] + Phosphatidylglycerophosphate (dioctadec-11-enoyl, n-C18:1) [periplasm]
   Genes: WP_090438042.1 or WP_090440619.1 or WP_090441187.1

104. H+/Propionate symporter (periplasm)
   H+ [periplasm] + Propionate (n-C3:0) [periplasm] => H+ [cytosol] + Propionate (n-C3:0) [cytosol]
   Genes: WP_090443739.1

105. Na+/Propionate symporter (periplasm)
   Sodium [periplasm] + Propionate (n-C3:0) [periplasm] => Sodium [cytosol] + Propionate (n-C3:0) [cytosol]
   Genes: WP_090443739.1 or WP_090447949.1

106. L-proline transport via ABC system (periplasm)
   ATP [cytosol] + H2O [cytosol] + L-Proline [periplasm] => ADP [cytosol] + H+ [cytosol] + Phosphate [cytosol] + L-Proline [cytosol]
   Genes: WP_090442755.1 and WP_090442758.1 and WP_090442761.1 and WP_090442764.1

107. L-proline reversible transport via proton symport (periplasm)
   H+ [periplasm] + L-Proline [periplasm] <=> H+ [cytosol] + L-Proline [cytosol]
   Genes: WP_090448576.1

108. L-Prolinylglycine (Pro-Gly) transport via ABC system (periplasm)
   ATP [cytosol] + H2O [cytosol] + L-Prolinylglycine [periplasm] => ADP [cytosol] + H+ [cytosol] + Phosphate [cytosol] + L-Prolinylglycine [cytosol]
   Genes: WP_090448036.1 and WP_090448038.1 and WP_090448039.1 and WP_090448040.1 and WP_090448041.1

109. Na+/Proline-L symporter (periplasm)
   Sodium [periplasm] + L-Proline [periplasm] => Sodium [cytosol] + L-Proline [cytosol]
   Genes: WP_090447949.1

110. Putrescine transport via ABC system (periplasm), EC 3.6.3.31
   ATP [cytosol] + H2O [cytosol] + Putrescine [periplasm] => ADP [cytosol] + H+ [cytosol] + Phosphate [cytosol] + Putrescine [cytosol]
   Genes: WP_090446622.1 or (WP_090443044.1 and WP_090443047.1 and WP_090443050.1 and WP_090443053.1) or (WP_090443044.1 and WP_090443047.1 and WP_090443053.1 and WP_090443549.1) or (WP_090446354.1 and WP_090446356.1 and WP_090446358.1 and WP_090446359.1) or (WP_090446581.1 and WP_090446692.1 and WP_090446694.1 and WP_090446696.1) or (WP_090446692.1 and WP_090446694.1 and WP_090446696.1 and WP_090446700.1)

111. Putrescine/ornithine antiporter (periplasm)
   Ornithine [cytosol] + Putrescine [periplasm] <=> Putrescine [cytosol] + Ornithine [periplasm]
   Genes: WP_090444211.1

112. Arginine/ornithine antiporter (periplasm)
   Ornithine [cytosol] + L-Arginine [periplasm] <=> L-Arginine [cytosol] + Ornithine [periplasm]
   Genes: WP_090443595.1

113. Arginine/agmatine antiport (periplasm)
   Agmatine [cytosol] + L-Arginine [periplasm] <=> L-Arginine [cytosol] + Agmatine [periplasm]
   Genes: WP_090442794.1

114. L-arginine transport out via proton antiport (cytoplasm to periplasm)
   L-Arginine [cytosol] + H+ [periplasm] => H+ [cytosol] + L-Arginine [periplasm]
   Genes: WP_090447592.1

115. L-arginine transport via ABC system (periplasm), EC 3.6.3.21
   ATP [cytosol] + H2O [cytosol] + L-Arginine [periplasm] => ADP [cytosol] + L-Arginine [cytosol] + H+ [cytosol] + Phosphate [cytosol]
   Genes: (WP_090443962.1 and WP_090443965.1) or (WP_090442755.1 and WP_090442758.1 and WP_090442761.1 and WP_090442764.1) or (WP_090448708.1 and WP_090448709.1 and WP_090448710.1 and WP_090448712.1)

116. Ornithine transport via ABC system (periplasm), EC 3.6.3.21
   ATP [cytosol] + H2O [cytosol] + Ornithine [periplasm] => ADP [cytosol] + H+ [cytosol] + Ornithine [cytosol] + Phosphate [cytosol]
   Genes: WP_090448708.1 and WP_090448709.1 and WP_090448710.1 and WP_090448712.1

117. Putrescine transport in via proton symport
   H+ [periplasm] + Putrescine [periplasm] => H+ [cytosol] + Putrescine [cytosol]
   Genes: WP_090444211.1

118. P XYLtpp
   P-methyltoluene [periplasm] <=> P-methyltoluene [cytosol]

119. Pyruvate reversible transport via proton symport (periplasm)
   H+ [periplasm] + Pyruvate [periplasm] <=> H+ [cytosol] + Pyruvate [cytosol]
   Genes: WP_090443739.1

120. Pyruvate transport via sodium symport
   Sodium [periplasm] + Pyruvate [periplasm] => Sodium [cytosol] + Pyruvate [cytosol]
   Genes: WP_090443739.1

121. D-ribose transport via ABC system (periplasm), EC 3.6.3.17
   ATP [cytosol] + H2O [cytosol] + D-Ribose [periplasm] => ADP [cytosol] + H+ [cytosol] + Phosphate [cytosol] + D-Ribose [cytosol]
   Genes: WP_090445503.1

122. L-serine via sodium symport (periplasm)
   Sodium [periplasm] + L-Serine [periplasm] => Sodium [cytosol] + L-Serine [cytosol]
   Genes: WP_090447433.1

123. Succinate transport via proton symport (2 H) (periplasm)
   2 H+ [periplasm] + Succinate [periplasm] => 2 H+ [cytosol] + Succinate [cytosol]
   Genes: WP_090441940.1

124. T4HCINNM transport via diffusion  periplasm
   Trans 4 Hydroxycinnamate [periplasm] <=> Trans 4 Hydroxycinnamate [cytosol]

125. D Tartrate facilitated transport periplasm
   D-tartrate [periplasm] <=> D-tartrate [cytosol]

126. Taurine transport via ABC system (periplasm), EC 3.6.3.36
   ATP [cytosol] + H2O [cytosol] + Taurine [periplasm] => ADP [cytosol] + H+ [cytosol] + Phosphate [cytosol] + Taurine [cytosol]

127. Toluene transport via diffusion
   Toluene [periplasm] <=> Toluene [cytosol]

128. L-valine transport via ABC system (periplasm)
   ATP [cytosol] + H2O [cytosol] + L-Valine [periplasm] => ADP [cytosol] + H+ [cytosol] + Phosphate [cytosol] + L-Valine [cytosol]
   Genes: (WP_090442755.1 and WP_090442758.1 and WP_090442761.1 and WP_090442764.1) or (WP_090443350.1 and WP_090443354.1 and WP_090443357.1 and WP_090443360.1 and WP_090443525.1) or (WP_090448279.1 and WP_090448280.1 and WP_090448281.1 and WP_090448282.1 and WP_090448283.1)

129. L-valine reversible transport via proton symport (periplasm)
   H+ [periplasm] + L-Valine [periplasm] <=> H+ [cytosol] + L-Valine [cytosol]
   Genes: WP_090438120.1

130. Xanthine transport in via proton symport (periplasm)
   H+ [periplasm] + Xanthine [periplasm] => H+ [cytosol] + Xanthine [cytosol]
   Genes: WP_090447745.1

131. Xanthine reversible transport (periplasm)
   Xanthine [periplasm] <=> Xanthine [cytosol]

132. L-arabinose transport via proton symport (periplasm)
   L-Arabinose [periplasm] + H+ [periplasm] <=> L-Arabinose [cytosol] + H+ [cytosol]

133. L-arabinose transport via proton antiport (periplasm)
   L-Arabinose [cytosol] + H+ [periplasm] => H+ [cytosol] + L-Arabinose [periplasm]
   Genes: WP_090444504.1

134. Arsenate reversible transport via symport (periplasm)
   H+ [periplasm] + Arsenate [periplasm] <=> Arsenate [cytosol] + H+ [cytosol]

135. Arsenate transporter via sodium antiport (periplasm)
   Arsenate [cytosol] + Sodium [periplasm] => Sodium [cytosol] + Arsenate [periplasm]
   Genes: WP_058019641.1

136. D-carnitine outward transport (H+ antiport)
   D-Carnitine [periplasm] + H+ [periplasm] <=> D-Carnitine [cytosol] + H+ [cytosol]
   Genes: WP_090448576.1

137. L-carnitine/D-carnitine antiporter (periplasm)
   D-Carnitine [cytosol] + L-Carnitine [periplasm] => L-Carnitine [cytosol] + D-Carnitine [periplasm]

138. L-cysteine uptake via ABC system (periplasm), EC 3.6.3.21
   ATP [cytosol] + H2O [cytosol] + L-Cysteine [periplasm] => ADP [cytosol] + L-Cysteine [cytosol] + H+ [cytosol] + Phosphate [cytosol]
   Genes: WP_090443962.1 and WP_090443965.1 and WP_090446490.1

139. L-cysteine export via facilitated transport
   L-Cysteine [cytosol] => L-Cysteine [periplasm]
   Genes: WP_090444451.1 or WP_090448107.1 or WP_090448504.1

140. D-arabinose transport via proton symport (periplasm)
   H+ [periplasm] + D Arabinose [periplasm] => H+ [cytosol] + D Arabinose [cytosol]
   Genes: WP_090442828.1

141. D-arabinose transport via proton antiport (periplasm)
   H+ [periplasm] + D Arabinose [cytosol] => H+ [cytosol] + D Arabinose [periplasm]
   Genes: WP_090448054.1

142. H+/K+ gastric/non-gastric P-ATPase and ABC ATPase (periplasm), EC 3.6.3.12
   ATP [cytosol] + H2O [cytosol] + Potassium [periplasm] => ADP [cytosol] + Potassium [cytosol] + Phosphate [cytosol] + H+ [periplasm]
   Genes: WP_090438215.1 and WP_090438218.1 and WP_090438221.1

143. Ammonium transport out via K+ antiport (periplasm)
   Potassium [cytosol] + Ammonium [periplasm] => Ammonium [cytosol] + Potassium [periplasm]
   Genes: WP_090444806.1

144. Indole transport via proton symport, irreversible (periplasm)
   H+ [cytosol] + Indole [cytosol] => H+ [periplasm] + Indole [periplasm]
   Genes: WP_090447822.1 or (WP_090447821.1 and WP_090447822.1) or (WP_090440593.1 and WP_090447821.1 and WP_090447822.1)

145. Indole transport via proton symport, reversible (periplasm)
   H+ [periplasm] + Indole [periplasm] <=> H+ [cytosol] + Indole [cytosol]

146. L-lysine transport via ABC system (periplasm), EC 3.6.3.21
   ATP [cytosol] + H2O [cytosol] + L-Lysine [periplasm] => ADP [cytosol] + H+ [cytosol] + L-Lysine [cytosol] + Phosphate [cytosol]
   Genes: (WP_090443962.1 and WP_090443965.1) or (WP_090448407.1 and WP_090448408.1 and WP_090448409.1 and WP_090448410.1) or (WP_090448708.1 and WP_090448709.1 and WP_090448710.1 and WP_090448712.1)

147. L-lysine transport out via proton antiport (cytoplasm to periplasm)
   L-Lysine [cytosol] + H+ [periplasm] => H+ [cytosol] + L-Lysine [periplasm]
   Genes: WP_090447592.1 or WP_090447945.1

148. Melibiose transport in via symport (periplasm)
   H+ [periplasm] + Melibiose [periplasm] => H+ [cytosol] + Melibiose [cytosol]

149. Melibiose transport in via antiport (periplasm)
   Melibiose [cytosol] + H+ [periplasm] => H+ [cytosol] + Melibiose [periplasm]
   Genes: WP_090444504.1

150. Spermidine transport via ABC system (periplasm), EC 3.6.3.31
   ATP [cytosol] + H2O [cytosol] + Spermidine [periplasm] => ADP [cytosol] + H+ [cytosol] + Phosphate [cytosol] + Spermidine [cytosol]
   Genes: (WP_090443044.1 and WP_090443047.1 and WP_090443050.1 and WP_090443053.1) or (WP_090443044.1 and WP_090443047.1 and WP_090443053.1 and WP_090443549.1) or (WP_090446354.1 and WP_090446356.1 and WP_090446358.1 and WP_090446359.1)

151. Spermidine transport out via proton antiport (periplasm)
   Spermidine [cytosol] + H+ [periplasm] => H+ [cytosol] + Spermidine [periplasm]
   Genes: WP_090440602.1 and WP_090441835.1

152. L-threonine transport via ABC system (periplasm)
   ATP [cytosol] + H2O [cytosol] + L-Threonine [periplasm] => ADP [cytosol] + H+ [cytosol] + Phosphate [cytosol] + L-Threonine [cytosol]
   Genes: WP_090443350.1 and WP_090443354.1 and WP_090443357.1 and WP_090443360.1 and WP_090443525.1

153. L-threonine efflux transport via proton antiport (periplasm)
   L-Threonine [cytosol] + H+ [periplasm] => H+ [cytosol] + L-Threonine [periplasm]
   Genes: WP_090438073.1 or WP_090447866.1

154. L-threonine  via sodium symport (periplasm)
   Sodium [periplasm] + L-Threonine [periplasm] => Sodium [cytosol] + L-Threonine [cytosol]
   Genes: WP_090447433.1

Genes: WP_090447139.1, WP_090447142.1, WP_090447143.1, WP_090447144.1, WP_090441920.1, WP_090441940.1, WP_090443739.1, WP_090441240.1, WP_090440142.1, WP_090447736.1, WP_090447745.1, WP_090448036.1, WP_090448038.1, WP_090448039.1, WP_090448040.1, WP_090448041.1, WP_090444504.1, WP_090443962.1, WP_090443965.1, WP_090442755.1, WP_090442758.1, WP_090442761.1, WP_090442764.1, WP_090448708.1, WP_090448709.1, WP_090448710.1, WP_090448712.1, WP_090442794.1, WP_090443595.1, WP_090447592.1, WP_058019641.1, WP_090447272.1, WP_090447273.1, WP_090447274.1, WP_090447275.1, WP_090447263.1, WP_090443543.1, WP_090443549.1, WP_090443799.1, WP_090446780.1, WP_090447583.1, WP_090440282.1, WP_090440285.1, WP_090441065.1, WP_090441068.1, WP_090445910.1, WP_090448576.1, WP_090446490.1, WP_090444451.1, WP_090448107.1, WP_090448504.1, WP_090442828.1, WP_090448054.1, WP_090440498.1, WP_090448692.1, WP_090443404.1, WP_090447186.1, WP_090447187.1, WP_090447188.1, WP_090447189.1, WP_090444214.1, WP_090447305.1, WP_090447306.1, WP_090442545.1, WP_090444572.1, WP_090446579.1, WP_090438215.1, WP_090438218.1, WP_090438221.1, WP_090443350.1, WP_090443354.1, WP_090443357.1, WP_090443360.1, WP_090443525.1, WP_090448279.1, WP_090448280.1, WP_090448281.1, WP_090448282.1, WP_090448283.1, WP_090438120.1, WP_090447822.1, WP_090447821.1, WP_090440593.1, WP_090438042.1, WP_090441187.1, WP_090448407.1, WP_090448408.1, WP_090448409.1, WP_090448410.1, WP_090447945.1, WP_090445996.1, WP_090445999.1, WP_090446002.1, WP_090444806.1, WP_090438440.1, WP_090438465.1, WP_090439521.1, WP_090440619.1, WP_090447949.1, WP_090446622.1, WP_090443044.1, WP_090443047.1, WP_090443050.1, WP_090443053.1, WP_090446354.1, WP_090446356.1, WP_090446358.1, WP_090446359.1, WP_090446581.1, WP_090446692.1, WP_090446694.1, WP_090446696.1, WP_090446700.1, WP_090444211.1, WP_090445503.1, WP_090447433.1, WP_090440602.1, WP_090441835.1, WP_090438073.1, WP_090447866.1

Subsystem: Transport, Inner Membrane